One subsystem of EMBL GEMs Paenibacillus swuensis DY6, a genome-scale metabolic model of Paenibacillus swuensis DY6: 4 reactions and 6 genes.
The model file names no subsystems; reactions are grouped by the subsystem or pathway that their identifiers have in BiGG, VMH, KEGG or MetaCyc, so a group may be only a fragment of its pathway.

1. Hydroxyacylglutathione hydrolase, EC 3.1.2.6
   H2O + (R)-S-Lactoylglutathione => Reduced glutathione + H+ + D-Lactate  (cytosol)
   Genes: WP_068603401.1 or WP_068604619.1

2. Methylglyoxal synthase, EC 4.2.3.3
   Dihydroxyacetone phosphate => Methylglyoxal + Phosphate  (cytosol)
   Genes: WP_068609190.1 or WP_068610776.1 (can also be spontaneous)

3. Aldose reductase (methylglyoxal), EC 1.1.1.-
   H+ + Methylglyoxal + NADPH => Acetol + NADP+  (cytosol)
   Genes: WP_068609628.1

4. L-Lactaldehyde:NADP+ 1-oxidoreductase, EC 1.2.1.49
   H+ + Methylglyoxal + NADPH => L-Lactaldehyde + NADP+  (cytosol)
   Genes: WP_068606114.1

Subsystem: Methylglyoxal Metabolism